# Cytoskeleton organisation > microtubular network > microtubule Tubulin heterodimer formation > Augmin gamma-Tubulin Ring Complex recruiting complex > component AUG5

Organism: Triticum dicoccoides
Source: MapMan bin assignment (PLAZA 5.0)

Genes assigned to this bin (2):
- LOC119309292 (AUGMIN subunit 5-like)
- TRIDC5AG032520

Identifier: 20.1.2.2.5
Parent bin: Cytoskeleton organisation > microtubular network > microtubule Tubulin heterodimer formation > Augmin gamma-Tubulin Ring Complex recruiting complex
